A KEGG organism pathway
Organism: Exiguobacterium profundum (Prokaryotes > Bacteria > Bacilli > Exiguobacterium)
Projected from a reference pathway through KEGG orthologs, so not all of it need apply to this organism.

Reactions
  L-Selenocysteine => L-Alanine + Hydrogen selenide. L-Selenocysteine + Reduced acceptor <=> Hydrogen selenide + L-Alanine + Acceptor (R03599, EC 4.4.1.16). Catalysed by cysteine desulfurase / selenocysteine lyase: OE059_04605.
  L-Selenocystathionine => Selenohomocysteine. L-Selenocystathionine + H2O <=> Selenohomocysteine + Ammonia + Pyruvate (R04941, EC 4.4.1.13). Catalysed by cysteine-S-conjugate beta-lyase: OE059_07465.
  L-Selenomethionine => Selenomethionyl-tRNA(Met). ATP + L-Selenomethionine + tRNA(Met) <=> AMP + Diphosphate + Selenomethionyl-tRNA(Met) (R04773, EC 6.1.1.10). Catalysed by methionyl-tRNA synthetase: metG (OE059_00290).
  Selenite => Hydrogen selenide. Hydrogen selenide + 3 NADP+ + 3 H2O <=> Selenite + 3 NADPH + 5 H+ (R03596, EC 1.8.1.9). Catalysed by thioredoxin reductase (NADPH): trxB (OE059_04295).
  Methylselenic acid => Methaneselenol. 2 NADPH + 2 H+ + Methylselenic acid <=> 2 NADP+ + 2 H2O + Methaneselenol (R09372, EC 1.8.1.9). Catalysed by thioredoxin reductase (NADPH): trxB.

The pathway described above: Selenocompound metabolism - Exiguobacterium profundum
KEGG pathway epf00450
Class: Metabolism > Metabolism of other amino acids
